Organism: Pieris rapae. Proteins placed by automatic annotation (unreviewed entries).

Sub-pathway: D-glyceraldehyde 3-phosphate and glycerone phosphate from D-glucose
Step 2 of 4: glucose-6-phosphate isomerase (EC 5.3.1.9). Genes: pgi (L7QL84)
  alpha-D-glucose 6-phosphate = beta-D-fructose 6-phosphate [RHEA:11816]

Sub-pathway: D-glyceraldehyde 3-phosphate from glycerone phosphate
Step 1 of 1: triose-phosphate isomerase (EC 5.3.1.1). Genes: L7QM52
  D-glyceraldehyde 3-phosphate = dihydroxyacetone phosphate [RHEA:18585]

Sub-pathway: pyruvate from D-glyceraldehyde 3-phosphate
Step 1 of 5: glyceraldehyde-3-phosphate dehydrogenase (phosphorylating) (EC 1.2.1.12); glyceraldehyde-3-phosphate dehydrogenase (NAD(P)(+)) (phosphorylating) (EC 1.2.1.59). Genes: PR_GAPDH (A0A2Z5SVU8)
  D-glyceraldehyde 3-phosphate + phosphate + NAD(+) = (2R)-3-phospho-glyceroyl phosphate + NADH + H(+) [RHEA:10300]

Not placed at a step:
Other members. Genes: D2WJB4, F0UYI6

Pathway: glycolysis (carbohydrate degradation) in Pieris rapae.
